# Peptidoglycan biosynthesis - Pseudalgibacter alginicilyticus
KEGG pathway ahz00550
Organism: Pseudalgibacter alginicilyticus (Prokaryotes > Bacteria > Bacteroidota > Pseudalgibacter)
Projected from a reference pathway through KEGG orthologs, so not all of it need apply to this organism.
Class: Metabolism > Glycan biosynthesis and metabolism

## Reactions
UDP-N-acetyl-alpha-D-glucosamine => UDP-N-acetyl-3-(1-carboxyvinyl)-D-glucosamine. Phosphoenolpyruvate + UDP-N-acetyl-alpha-D-glucosamine <=> UDP-N-acetyl-3-(1-carboxyvinyl)-D-glucosamine + Orthophosphate (R00660, EC 2.5.1.7). Catalysed by UDP-N-acetylglucosamine 1-carboxyvinyltransferase: APS56_15855.
UDP-N-acetyl-3-(1-carboxyvinyl)-D-glucosamine => UDP-N-acetylmuramate. UDP-N-acetylmuramate + NAD+ <=> UDP-N-acetyl-3-(1-carboxyvinyl)-D-glucosamine + NADH + H+ (R03191, EC 1.3.1.98). Catalysed by UDP-N-acetylmuramate dehydrogenase: APS56_14765.
UDP-N-acetylmuramate => UDP-N-acetylmuramoyl-L-alanine. ATP + UDP-N-acetylmuramate + L-Alanine <=> ADP + Orthophosphate + UDP-N-acetylmuramoyl-L-alanine (R03193, EC 6.3.2.8). Catalysed by UDP-N-acetylmuramate--alanine ligase: APS56_08455.
UDP-N-acetylmuramoyl-L-alanine => UDP-N-acetylmuramoyl-L-alanyl-D-glutamate. ATP + UDP-N-acetylmuramoyl-L-alanine + D-Glutamate <=> ADP + Orthophosphate + UDP-N-acetylmuramoyl-L-alanyl-D-glutamate (R02783, EC 6.3.2.9). Catalysed by UDP-N-acetylmuramoylalanine--D-glutamate ligase: APS56_08470.
UDP-N-acetylmuramoyl-L-alanyl-gamma-D-glutamyl-L-lysine + D-Alanyl-D-alanine => UDPMurNAc(oyl-L-Ala-D-gamma-Glu-L-Lys-D-Ala-D-Ala). ATP + UDP-N-acetylmuramoyl-L-alanyl-gamma-D-glutamyl-L-lysine + D-Alanyl-D-alanine <=> ADP + Orthophosphate + UDPMurNAc(oyl-L-Ala-D-gamma-Glu-L-Lys-D-Ala-D-Ala) (R04573, EC 6.3.2.10). Catalysed by UDP-N-acetylmuramoyl-tripeptide--D-alanyl-D-alanine ligase: APS56_06760.
UDPMurNAc(oyl-L-Ala-D-gamma-Glu-L-Lys-D-Ala-D-Ala) + di-trans,poly-cis-Undecaprenyl phosphate => MurAc(oyl-L-Ala-D-gamma-Glu-L-Lys-D-Ala-D-Ala)-diphospho-undecaprenol. UDPMurNAc(oyl-L-Ala-D-gamma-Glu-L-Lys-D-Ala-D-Ala) + di-trans,poly-cis-Undecaprenyl phosphate <=> UMP + MurAc(oyl-L-Ala-D-gamma-Glu-L-Lys-D-Ala-D-Ala)-diphospho-undecaprenol (R05629, EC 2.7.8.13). Catalysed by phospho-N-acetylmuramoyl-pentapeptide-transferase: APS56_08475.
MurAc(oyl-L-Ala-D-gamma-Glu-L-Lys-D-Ala-D-Ala)-diphospho-undecaprenol => Undecaprenyl-diphospho-N-acetylmuramoyl-(N-acetylglucosamine)-L-alanyl-gamma-D-glutamyl-L-lysyl-D-alanyl-D-alanine. MurAc(oyl-L-Ala-D-gamma-Glu-L-Lys-D-Ala-D-Ala)-diphospho-undecaprenol + UDP-N-acetyl-alpha-D-glucosamine <=> Undecaprenyl-diphospho-N-acetylmuramoyl-(N-acetylglucosamine)-L-alanyl-gamma-D-glutamyl-L-lysyl-D-alanyl-D-alanine + UDP (R05662, EC 2.4.1.227). Catalysed by UDP-N-acetylglucosamine--N-acetylmuramyl-(pentapeptide) pyrophosphoryl-undecaprenol N-acetylglucosamine transferase: APS56_08460.
UDP-N-acetylmuramoyl-L-alanyl-D-glutamate => UDP-N-acetylmuramoyl-L-alanyl-gamma-D-glutamyl-meso-2,6-diaminopimelate. ATP + UDP-N-acetylmuramoyl-L-alanyl-D-glutamate + meso-2,6-Diaminoheptanedioate <=> ADP + Orthophosphate + UDP-N-acetylmuramoyl-L-alanyl-gamma-D-glutamyl-meso-2,6-diaminopimelate (R02788, EC 6.3.2.13). Catalysed by UDP-N-acetylmuramoyl-L-alanyl-D-glutamate--2,6-diaminopimelate ligase: APS56_08480.
UDP-N-acetylmuramoyl-L-alanyl-gamma-D-glutamyl-meso-2,6-diaminopimelate + D-Alanyl-D-alanine => UDP-N-acetylmuramoyl-L-alanyl-D-glutamyl-6-carboxy-L-lysyl-D-alanyl-D-alanine. ATP + UDP-N-acetylmuramoyl-L-alanyl-gamma-D-glutamyl-meso-2,6-diaminopimelate + D-Alanyl-D-alanine <=> ADP + Orthophosphate + UDP-N-acetylmuramoyl-L-alanyl-D-glutamyl-6-carboxy-L-lysyl-D-alanyl-D-alanine (R04617, EC 6.3.2.10). Catalysed by UDP-N-acetylmuramoyl-tripeptide--D-alanyl-D-alanine ligase: APS56_06760.
UDP-N-acetylmuramoyl-L-alanyl-D-glutamyl-6-carboxy-L-lysyl-D-alanyl-D-alanine + di-trans,poly-cis-Undecaprenyl phosphate => Undecaprenyl-diphospho-N-acetylmuramoyl-L-alanyl-D-glutamyl-meso-2,6-diaminopimeloyl-D-alanyl-D-alanine. UDP-N-acetylmuramoyl-L-alanyl-D-glutamyl-6-carboxy-L-lysyl-D-alanyl-D-alanine + di-trans,poly-cis-Undecaprenyl phosphate <=> UMP + Undecaprenyl-diphospho-N-acetylmuramoyl-L-alanyl-D-glutamyl-meso-2,6-diaminopimeloyl-D-alanyl-D-alanine (R05630, EC 2.7.8.13). Catalysed by phospho-N-acetylmuramoyl-pentapeptide-transferase: APS56_08475.
Undecaprenyl-diphospho-N-acetylmuramoyl-L-alanyl-D-glutamyl-meso-2,6-diaminopimeloyl-D-alanyl-D-alanine => Undecaprenyl-diphospho-N-acetylmuramoyl-(N-acetylglucosamine)-L-alanyl-D-glutamyl-meso-2,6-diaminopimeloyl-D-alanyl-D-alanine. Undecaprenyl-diphospho-N-acetylmuramoyl-L-alanyl-D-glutamyl-meso-2,6-diaminopimeloyl-D-alanyl-D-alanine + UDP-N-acetyl-alpha-D-glucosamine <=> Undecaprenyl-diphospho-N-acetylmuramoyl-(N-acetylglucosamine)-L-alanyl-D-glutamyl-meso-2,6-diaminopimeloyl-D-alanyl-D-alanine + UDP (R05032, EC 2.4.1.227). Catalysed by UDP-N-acetylglucosamine--N-acetylmuramyl-(pentapeptide) pyrophosphoryl-undecaprenol N-acetylglucosamine transferase: APS56_08460.
UDP-N-acetyl-3-(1-carboxyvinyl)-D-glucosamine => UDP-N-acetylmuramate. UDP-N-acetylmuramate + NADP+ <=> UDP-N-acetyl-3-(1-carboxyvinyl)-D-glucosamine + NADPH + H+ (R03192, EC 1.3.1.98). Catalysed by UDP-N-acetylmuramate dehydrogenase: APS56_14765.
D-Alanine <=> D-Alanyl-D-alanine. ATP + 2 D-Alanine <=> ADP + Orthophosphate + D-Alanyl-D-alanine (R01150, EC 6.3.2.4). Catalysed by D-alanine-D-alanine ligase: APS56_14840.
trans,trans-Farnesyl diphosphate => di-trans,poly-cis-Undecaprenyl diphosphate. trans,trans-Farnesyl diphosphate + 8 Isopentenyl diphosphate <=> di-trans,poly-cis-Undecaprenyl diphosphate + 8 Diphosphate (R06447, EC 2.5.1.31). Catalysed by undecaprenyl diphosphate synthase: APS56_13130.
di-trans,poly-cis-Undecaprenyl diphosphate => di-trans,poly-cis-Undecaprenyl phosphate. di-trans,poly-cis-Undecaprenyl diphosphate + H2O <=> di-trans,poly-cis-Undecaprenyl phosphate + Orthophosphate (R05627, EC 3.6.1.27). Catalysed by undecaprenyl-diphosphatase: APS56_12230; undecaprenyl-diphosphatase: APS56_04355.

## Other genes on the map
APS56_11200: monofunctional biosynthetic peptidoglycan transglycosylase [K03814; EC 2.4.99.28]
APS56_10540: penicillin-binding protein [K05366; EC 2.4.99.28, 3.4.16.4]
APS56_11660: penicillin-binding protein [K05366; EC 2.4.99.28, 3.4.16.4]
APS56_11470: penicillin-binding protein 1C [K05367; EC 2.4.99.28]
APS56_08465: cell division protein FtsW [K03588; EC 2.4.99.28]
APS56_08195: rod shape-determining protein RodA [K05837; EC 2.4.99.28]
APS56_08200: penicillin-binding protein [K05515; EC 3.4.16.4]
APS56_08485: penicillin-binding protein [K03587; EC 3.4.16.4]
